One subsystem of AGORA2 Rodentibacter pneumotropicus DSM 21403, a genome-scale metabolic model of Rodentibacter pneumotropicus DSM 21403, version 2.01: 12 reactions and 11 genes.

1. adenylsuccinate lyase, EC 4.3.2.2
   N6-(1,2-Dicarboxyethyl)-AMP ⇌ AMP + Fumarate  (cytosol)
   Genes: A3GE_RS0105590

2. adenylosuccinate lyase, EC 4.3.2.2
   (S)-2-[5-Amino-1-(5-phospho-D-ribosyl)imidazole-4-carboxamido]succinate ⇌ 5-Amino-1-(5-Phospho-D-ribosyl)imidazole-4-carboxamide + Fumarate  (cytosol)
   Genes: A3GE_RS0105590

3. Phosphoribosylaminoimidazolecarboxamide Formyltransferase, EC 2.1.2.3
   10-Formyltetrahydrofolate + 5-Amino-1-(5-Phospho-D-ribosyl)imidazole-4-carboxamide ⇌ 5-Formamido-1-(5-phospho-D-ribosyl)imidazole-4-carboxamide + 5,6,7,8-Tetrahydrofolate  (cytosol)
   Genes: A3GE_RS0106080 and A3GE_RS0106080

4. IMP Cyclohydrolase, EC 2.1.2.3, 3.5.4.10
   Water + IMP ⇌ 5-Formamido-1-(5-phospho-D-ribosyl)imidazole-4-carboxamide  (cytosol)
   Genes: A3GE_RS0106080 and A3GE_RS0106080

5. Glutamine Phosphoribosyldiphosphate Amidotransferase, EC 2.4.2.14
   L-glutamine + Water + 5-Phospho-alpha-D-ribose 1-diphosphate → L-glutamate + Diphosphate + 5-Phospho-beta-D-ribosylamine  (cytosol)
   Genes: A3GE_RS0107810

6. phosphoribosylglycinamide synthetase, EC 6.3.4.13
   ATP + Glycine + 5-Phospho-beta-D-ribosylamine → ADP + N1-(5-Phospho-D-ribosyl)glycinamide + proton + hydrogenphosphate  (cytosol)
   Genes: A3GE_RS0106085

7. phosphoribosylglycinamide formyltransferase, irreversible, EC 2.1.2.2
   10-Formyltetrahydrofolate + N1-(5-Phospho-D-ribosyl)glycinamide → N2-Formyl-N1-(5-phospho-D-ribosyl)glycinamide + proton + 5,6,7,8-Tetrahydrofolate  (cytosol)
   Genes: A3GE_RS0100530

8. Phosphoribosylformylglycinamidine Synthase, EC 6.3.5.3
   ATP + N2-Formyl-N1-(5-phospho-D-ribosyl)glycinamide + L-glutamine + Water → ADP + 2-(Formamido)-N1-(5-phospho-D-ribosyl)acetamidine + L-glutamate + proton + hydrogenphosphate  (cytosol)
   Genes: unknown gene and A3GE_RS0109035 and A3GE_RS0109035

9. phosphoribosylaminoimidazole synthase, EC 6.3.3.1
   ATP + 2-(Formamido)-N1-(5-phospho-D-ribosyl)acetamidine → ADP + 5-amino-1-(5-phospho-D-ribosyl)imidazole + 2 proton + hydrogenphosphate  (cytosol)
   Genes: A3GE_RS0100525

10. Phosphoribosylaminoimidazole carboxylase, EC 4.1.1.21
   5-amino-1-(5-phospho-D-ribosyl)imidazole + ATP + Bicarbonate → 5-amino-1-(5-phospho-D-ribosyl)imidazole-4-carboxylate + ADP + proton + hydrogenphosphate  (cytosol)
   Genes: A3GE_RS0102605 and A3GE_RS0102600

11. phosphoribosylaminoimidazolesuccinocarboxamide synthase, EC 6.3.2.6
   5-amino-1-(5-phospho-D-ribosyl)imidazole-4-carboxylate + L-aspartate + ATP → (S)-2-[5-Amino-1-(5-phospho-D-ribosyl)imidazole-4-carboxamido]succinate + ADP + proton + hydrogenphosphate  (cytosol)
   Genes: A3GE_RS0103735

12. GAR transformylase-T, EC 2.1.2.-
   ATP + Formate + N1-(5-Phospho-D-ribosyl)glycinamide → ADP + N2-Formyl-N1-(5-phospho-D-ribosyl)glycinamide + proton + hydrogenphosphate  (cytosol)
   Genes: A3GE_RS0110790

Subsystem: Purine synthesis